Organism: Oryza meridionalis

Inferred computationally, by protein orthology, from the curated rice pathway; names of forms and residue numbers follow that pathway's proteins.

Steps (the source gives no order):

1. Conversion of L-Cys to L-Ala
a protein L-cysteine + L-Cys → L-Ala + a protein-S-sulfanylcysteine
Takes place in: mitochondrial matrix
Enzyme or catalyst: OMERI09G04850, cysteine desulfurase activity (EC 2.8.1.7)
Where:
  L-Cys = L-cysteine zwitterion
  L-Ala = L-alanine zwitterion

2. protein L-cysteine+ free L-cysteine->protein-S-sulfanylcysteine+L-alanine plastidic
a protein L-cysteine + L-Cys → a protein-S-sulfanylcysteine + L-Ala
Takes place in: plastid stroma
Enzyme or catalyst: OMERI12G06410, cysteine desulfurase activity (EC 2.8.1.7)

Participating genes (2): OMERI09G04850, OMERI12G06410

Pathway: Alanine biosynthesis III
Plant Reactome R-OME-1119319; GO: alanine biosynthetic process (GO:0006523)

Parent pathway: Amino acid biosynthesis